Organism: Triticum turgidum
Source: MapMan bin assignment (PLAZA 5.0)

Genes assigned to this bin (2):
- TRITD4Bv1G141990
- TRITD4Av1G027920

MapMan bin: Vesicle trafficking > post-Golgi trafficking > clathrin coated vesicle (CCV) machinery > AP-3 cargo adaptor complex > small subunit sigma (AP3S)
Identifier: 22.3.1.4.4
Parent bin: Vesicle trafficking > post-Golgi trafficking > clathrin coated vesicle (CCV) machinery > AP-3 cargo adaptor complex
